A KEGG organism pathway
Organism: Geoglobus acetivorans (Prokaryotes > Archaea > Methanobacteriota > Geoglobus)
Genes are placed on KEGG's reference pathway by orthology. The organism may not use every step.

[Reactions]
- Glutaryl-CoA => Crotonoyl-CoA. Glutaryl-CoA + Electron-transferring flavoprotein <=> Crotonoyl-CoA + Reduced electron-transferring flavoprotein + CO2 (R02488, EC 1.3.8.6). Catalysed by glutaryl-CoA dehydrogenase: GACE_1413.
- Acetoacetyl-CoA => Acetyl-CoA. 2 Acetyl-CoA <=> CoA + Acetoacetyl-CoA (R00238, EC 2.3.1.9). Catalysed by acetyl-CoA C-acetyltransferase: GACE_0093, GACE_0723, GACE_1175, GACE_0766, GACE_1692, GACE_0794.
- L-Lysine <=> (3S)-3,6-Diaminohexanoate (R00461, EC 5.4.3.2). Catalysed by lysine 2,3-aminomutase: GACE_1289.

The pathway described above: Lysine degradation - Geoglobus acetivorans
KEGG pathway gac00310
Class: Metabolism > Amino acid metabolism
